Organism: Glycine max
Source: MapMan bin assignment (PLAZA 5.0)

Genes assigned to this bin (3):
- Glyma.18G011800
- LOC100814665 (photosystem II core complex proteins psbY, chloroplastic)
- LOC100779397 (photosystem II core complex proteins psbY, chloroplastic-like)

MapMan bin: Photosynthesis > photophosphorylation > photosystem II > PS-II complex > component PsbY
Identifier: 1.1.1.2.13
Parent bin: Photosynthesis > photophosphorylation > photosystem II > PS-II complex
